Organism: Schrenkiella parvula
Source: MapMan bin assignment (PLAZA 5.0)

Genes assigned to this bin (2):
- Sp6g05520
- Sp7g20940

MapMan bin: Cell cycle organisation > cytokinesis > cell-plate formation > alpha-AURORA kinase activator (TPXL2/3)
Identifier: 13.4.2.2
Parent bin: Cell cycle organisation > cytokinesis > cell-plate formation
